A KEGG organism pathway
Organism: Roseateles sp. DAIF2 (Prokaryotes > Bacteria > Betaproteobacteria > Roseateles)
Projected from a reference pathway through KEGG orthologs, so not all of it need apply to this organism.

Reactions
  di-trans,poly-cis-Undecaprenyl diphosphate => di-trans,poly-cis-Undecaprenyl phosphate. di-trans,poly-cis-Undecaprenyl diphosphate + H2O <=> di-trans,poly-cis-Undecaprenyl phosphate + Orthophosphate (R05627, EC 3.6.1.27). Catalysed by undecaprenyl-diphosphatase: G8A07_17285.

Name of this pathway: Teichoic acid biosynthesis - Roseateles sp. DAIF2
KEGG pathway kia00552
Class: Metabolism > Glycan biosynthesis and metabolism
